A KEGG organism pathway
Organism: Fundicoccus culcitae (Prokaryotes > Bacteria > Bacilli > Fundicoccus)
Projected from a reference pathway through KEGG orthologs, so not all of it need apply to this organism.

Interactions and regulation (reference wiring, genes placed by orthology):
ptsP activates NRE15_00540 [ptsH] by phosphorylation.
NRE15_00540 [ptsH] activates NRE15_13965 [crr], NRE15_05005 [scrA], NRE15_04490 [bglF] group (NRE15_04490 [bglF], NRE15_05270 [bglF], NRE15_05940 [bglF], NRE15_10085 [bglF], NRE15_10350 [bglF], NRE15_11695 [bglF], NRE15_11745 [bglF], NRE15_12915 [bglF], NRE15_13425 [bglF]), the complex of treP + NRE15_13965 [crr], the complex of celB group (celB, NRE15_05910 [celB], NRE15_07100 [celB], NRE15_09370 [celB]) + NRE15_05915 [celA] group (NRE15_05915 [celA], NRE15_06040 [celA], NRE15_07105 [celA], NRE15_09360 [celA]) + NRE15_05925 [celC] group (NRE15_05925 [celC], NRE15_06035 [celC], NRE15_07110 [celC], NRE15_09365 [celC]), NRE15_04975 [cmtB]/NRE15_04985 [mtlA], NRE15_05870 [manXa]/NRE15_10955 [manXa], the complex of NRE15_11110 [ulaA]/NRE15_11580 [ulaA]/NRE15_12825 [ulaA] + NRE15_11570 [ulaC] + NRE15_11575 [ulaB]/NRE15_12820 [ulaB], the complex of NRE15_10940 [dgaD] + NRE15_10935 [dgaC], the complex of NRE15_05885 [gfrD] + NRE15_05880 [gfrC] and NRE15_07270 [manP] by phosphorylation.
NRE15_13965 [crr] is linked to D-Glucose 6-phosphate (relation type not given).
NRE15_05870 [manXa]/NRE15_10955 [manXa] is linked to D-Mannose 6-phosphate (relation type not given).
NRE15_13965 [crr] is linked to Maltose 6'-phosphate/D-Glucose 6-phosphate (relation type not given).
The complex of NRE15_05885 [gfrD] + NRE15_05880 [gfrC] is linked to Fructoselysine 6-phosphate/Glucoselysine-6-phosphate (relation type not given).
NRE15_04490 [bglF] group is linked to Arbutin 6-phosphate/Salicin 6-phosphate (relation type not given).
NRE15_05005 [scrA] is linked to Sucrose 6-phosphate (relation type not given).
NRE15_13965 [crr] is linked to Arbutin 6-phosphate/Salicin 6-phosphate/6-Phospho-beta-D-glucosyl-(1,4)-D-glucose (relation type not given).
NRE15_13965 [crr] is linked to N-Acetylmuramic acid 6-phosphate (relation type not given).
The complex of treP + NRE15_13965 [crr] is linked to alpha,alpha'-Trehalose 6-phosphate (relation type not given).
The complex of NRE15_10940 [dgaD] + NRE15_10935 [dgaC] is linked to D-Glucosaminate-6-phosphate (relation type not given).
NRE15_07270 [manP] activates D-Mannose 6-phosphate by phosphorylation.
NRE15_04975 [cmtB]/NRE15_04985 [mtlA] is linked to D-Mannitol 1-phosphate (relation type not given).
The complex of NRE15_11110 [ulaA]/NRE15_11580 [ulaA]/NRE15_12825 [ulaA] + NRE15_11570 [ulaC] + NRE15_11575 [ulaB]/NRE15_12820 [ulaB] is linked to L-Ascorbate 6-phosphate (relation type not given).
The complex of celB group + NRE15_05915 [celA] group + NRE15_05925 [celC] group is linked to N,N'-Diacetylchitobiose 6'-phosphate/6-Phospho-beta-D-glucosyl-(1,4)-D-glucose (relation type not given).
NRE15_00540 [ptsH] activates NRE15_10390 [fruA] by phosphorylation.
D-Glucose is linked to NRE15_13965 [crr] (relation type not given).
D-Mannose is linked to NRE15_05870 [manXa]/NRE15_10955 [manXa] (relation type not given).
pfkB is linked to beta-D-Fructose 1,6-bisphosphate (relation type not given).
Maltose/D-Glucose is linked to NRE15_13965 [crr] (relation type not given).
Fructoselysine/Glucoselysine is linked to the complex of NRE15_05885 [gfrD] + NRE15_05880 [gfrC] (relation type not given).
Sucrose is linked to NRE15_05005 [scrA] (relation type not given).
Arbutin/Salicin is linked to NRE15_04490 [bglF] group (relation type not given).
Arbutin/Salicin/Cellobiose is linked to NRE15_13965 [crr] (relation type not given).
alpha,alpha-Trehalose is linked to the complex of treP + NRE15_13965 [crr] (relation type not given).
N-Acetylmuramate is linked to NRE15_13965 [crr] (relation type not given).
2-Amino-2-deoxy-D-gluconate is linked to the complex of NRE15_10940 [dgaD] + NRE15_10935 [dgaC] (relation type not given).
Mannitol is linked to NRE15_04975 [cmtB]/NRE15_04985 [mtlA] (relation type not given).
D-Mannose activates NRE15_07270 [manP] by phosphorylation.
Ascorbate is linked to the complex of NRE15_11110 [ulaA]/NRE15_11580 [ulaA]/NRE15_12825 [ulaA] + NRE15_11570 [ulaC] + NRE15_11575 [ulaB]/NRE15_12820 [ulaB] (relation type not given).
Cellobiose/Chitobiose is linked to the complex of celB group + NRE15_05915 [celA] group + NRE15_05925 [celC] group (relation type not given).

Genes:
ptsP (NRE15_00545): phosphoenolpyruvate--protein phosphotransferase [K08483; EC 2.7.3.9]
NRE15_00540: phosphocarrier protein HPr [K02784]
NRE15_13965: glucose PTS transporter subunit IIA [K02777; EC 2.7.1.-]
NRE15_05005: PTS transporter subunit EIIC [K02810; EC 2.7.1.211]
NRE15_04490: beta-glucoside-specific PTS transporter subunit IIABC [K02757; EC 2.7.1.-]
NRE15_05270: beta-glucoside-specific PTS transporter subunit IIABC [K02757; EC 2.7.1.-]
NRE15_05940: PTS transporter subunit EIIC [K02757; EC 2.7.1.-]
NRE15_10085: beta-glucoside-specific PTS transporter subunit IIABC [K02757; EC 2.7.1.-]
NRE15_10350: beta-glucoside-specific PTS transporter subunit IIABC [K02757; EC 2.7.1.-]
NRE15_11695: PTS transporter subunit EIIC [K02757; EC 2.7.1.-]
NRE15_11745: beta-glucoside-specific PTS transporter subunit IIABC [K02757; EC 2.7.1.-]
NRE15_12915: beta-glucoside-specific PTS transporter subunit IIABC [K02757; EC 2.7.1.-]
NRE15_13425: beta-glucoside-specific PTS transporter subunit IIABC [K02757; EC 2.7.1.-]
treP (NRE15_09155): PTS system trehalose-specific EIIBC component [K02819; EC 2.7.1.201]
NRE15_07270: fructose-specific PTS transporter subunit EIIC [K25814; EC 2.7.1.191]
NRE15_04975: PTS sugar transporter subunit IIA [K02798; EC 2.7.1.197]
NRE15_04985: PTS mannitol transporter subunit IICB [K02800; EC 2.7.1.197]
NRE15_05925: PTS lactose/cellobiose transporter subunit IIA [K02759; EC 2.7.1.196, 2.7.1.205]
NRE15_06035: PTS lactose/cellobiose transporter subunit IIA [K02759; EC 2.7.1.196, 2.7.1.205]
NRE15_07110: PTS lactose/cellobiose transporter subunit IIA [K02759; EC 2.7.1.196, 2.7.1.205]
NRE15_09365: PTS lactose/cellobiose transporter subunit IIA [K02759; EC 2.7.1.196, 2.7.1.205]
NRE15_05915: PTS sugar transporter subunit IIB [K02760; EC 2.7.1.196, 2.7.1.205]
NRE15_06040: PTS sugar transporter subunit IIB [K02760; EC 2.7.1.196, 2.7.1.205]
NRE15_07105: PTS sugar transporter subunit IIB [K02760; EC 2.7.1.196, 2.7.1.205]
NRE15_09360: PTS sugar transporter subunit IIB [K02760; EC 2.7.1.196, 2.7.1.205]
NRE15_05910: PTS sugar transporter subunit IIC [K02761]
celB (NRE15_06030): PTS cellobiose transporter subunit IIC [K02761]
NRE15_07100: PTS transporter subunit EIIC [K02761]
NRE15_09370: PTS sugar transporter subunit IIC [K02761]
NRE15_05870: hypothetical protein [K02793; EC 2.7.1.191]
NRE15_10955: PTS sugar transporter subunit IIA [K02793; EC 2.7.1.191]
NRE15_05880: PTS sugar transporter subunit IIC [K19508]
NRE15_05885: PTS system mannose/fructose/sorbose family transporter subunit IID [K19509]
NRE15_10935: PTS sugar transporter subunit IIC [K17466]
NRE15_10940: PTS system mannose/fructose/sorbose family transporter subunit IID [K17467]
NRE15_11570: PTS sugar transporter subunit IIA [K02821; EC 2.7.1.194]
NRE15_11575: PTS sugar transporter subunit IIB [K02822; EC 2.7.1.194]
NRE15_12820: PTS sugar transporter subunit IIB [K02822; EC 2.7.1.194]
NRE15_11110: PTS ascorbate transporter subunit IIC [K03475]
NRE15_11580: PTS ascorbate transporter subunit IIC [K03475]
NRE15_12825: PTS transporter subunit IIC [K03475]
NRE15_10390: fructose-specific PTS transporter subunit EIIC [K02770; EC 2.7.1.202]
pfkB (NRE15_08720): 1-phosphofructokinase [K00882; EC 2.7.1.56]
pfkB (NRE15_10385): 1-phosphofructokinase [K00882; EC 2.7.1.56]

Name of this pathway: Phosphotransferase system (PTS) - Fundicoccus culcitae
KEGG pathway fct02060
Class: Environmental Information Processing > Membrane transport
